# Glycolysis / Gluconeogenesis - Pedobacter gandavensis
KEGG pathway pgj00010
Organism: Pedobacter gandavensis (Prokaryotes > Bacteria > Bacteroidota > Pedobacter)
Projected from a reference pathway through KEGG orthologs, so not all of it need apply to this organism.
Class: Metabolism > Carbohydrate metabolism

Glycolysis (Embden-Meyerhof pathway), glucose => pyruvate (module M00001, complete in this genome)
1. alpha-D-Glucose => alpha-D-Glucose 6-phosphate. ATP + alpha-D-Glucose <=> ADP + alpha-D-Glucose 6-phosphate (R01786, EC 2.7.1.2). Catalysed by glucokinase: QG516_06575. Alternatively: Polyphosphate + alpha-D-Glucose <=> Polyphosphate + alpha-D-Glucose 6-phosphate (R02189, EC 2.7.1.63). Catalysed by polyphosphate glucokinase: QG516_22785.
2. alpha-D-Glucose 6-phosphate <=> D-Fructose 6-phosphate (R13199, EC 5.3.1.9). Catalysed by glucose-6-phosphate isomerase: pgi (QG516_16450).
3. D-Fructose 6-phosphate => D-Fructose 1,6-bisphosphate. ATP + D-Fructose 6-phosphate <=> ADP + D-Fructose 1,6-bisphosphate (R00756, EC 2.7.1.11). Catalysed by 6-phosphofructokinase 1: pfkA (QG516_10050), pfkA (QG516_14915); 6-phosphofructokinase 2: QG516_25375.
4. D-Fructose 1,6-bisphosphate <=> Glycerone phosphate + D-Glyceraldehyde 3-phosphate (R01068, EC 4.1.2.13). Catalysed by fructose-bisphosphate aldolase, class I: QG516_06820; fructose-bisphosphate aldolase, class II: fbaA (QG516_20160); fructose-bisphosphate aldolase, class I: QG516_25385.
5. Glycerone phosphate <=> D-Glyceraldehyde 3-phosphate. D-Glyceraldehyde 3-phosphate <=> Glycerone phosphate (R01015, EC 5.3.1.1). Catalysed by triosephosphate isomerase (TIM): tpiA (QG516_22385).
6. D-Glyceraldehyde 3-phosphate <=> 3-Phospho-D-glyceroyl phosphate. D-Glyceraldehyde 3-phosphate + Orthophosphate + NAD+ <=> 3-Phospho-D-glyceroyl phosphate + NADH + H+ (R01061, EC 1.2.1.12). Catalysed by glyceraldehyde 3-phosphate dehydrogenase (phosphorylating): QG516_08635, gap (QG516_10060), gap (QG516_10305).
7. 3-Phospho-D-glyceroyl phosphate <=> 3-Phospho-D-glycerate. ATP + 3-Phospho-D-glycerate <=> ADP + 3-Phospho-D-glyceroyl phosphate (R01512, EC 2.7.2.3). Catalysed by phosphoglycerate kinase: QG516_10295.
8. 3-Phospho-D-glycerate <=> 2-Phospho-D-glycerate. 2-Phospho-D-glycerate <=> 3-Phospho-D-glycerate (R01518, EC 5.4.2.11, 5.4.2.12). Catalysed by 2,3-bisphosphoglycerate-dependent phosphoglycerate mutase: QG516_25305; 2,3-bisphosphoglycerate-independent phosphoglycerate mutase: gpmI (QG516_19405).
9. 2-Phospho-D-glycerate <=> Phosphoenolpyruvate. 2-Phospho-D-glycerate <=> Phosphoenolpyruvate + H2O (R00658, EC 4.2.1.11). Catalysed by enolase 1/2/3: eno (QG516_17875).
10. Phosphoenolpyruvate => Pyruvate. ATP + Pyruvate <=> ADP + Phosphoenolpyruvate (R00200, EC 2.7.1.40). Catalysed by pyruvate kinase: pyk (QG516_14190).

Gluconeogenesis, oxaloacetate => fructose-6P (module M00003, complete in this genome)
1. Oxaloacetate => Phosphoenolpyruvate. ATP + Oxaloacetate <=> ADP + Phosphoenolpyruvate + CO2 (R00341, EC 4.1.1.49). Catalysed by phosphoenolpyruvate carboxykinase (ATP): pckA (QG516_13740).
2. Phosphoenolpyruvate <=> 2-Phospho-D-glycerate. Reaction R00658 (eno), as in step 9 of module M00001.
3. 2-Phospho-D-glycerate <=> 3-Phospho-D-glycerate. Reaction R01518 (QG516_25305, gpmI), as in step 8 of module M00001.
4. 3-Phospho-D-glycerate <=> 3-Phospho-D-glyceroyl phosphate. Reaction R01512 (QG516_10295), as in step 7 of module M00001.
5. 3-Phospho-D-glyceroyl phosphate <=> D-Glyceraldehyde 3-phosphate. Reaction R01061 (QG516_08635, gap), as in step 6 of module M00001.
6. D-Glyceraldehyde 3-phosphate <=> Glycerone phosphate. Reaction R01015 (tpiA), as in step 5 of module M00001.
7. Glycerone phosphate + D-Glyceraldehyde 3-phosphate <=> D-Fructose 1,6-bisphosphate. Reaction R01068 (QG516_06820, fbaA, QG516_25385), as in step 4 of module M00001.
8. D-Fructose 1,6-bisphosphate => D-Fructose 6-phosphate. D-Fructose 1,6-bisphosphate + H2O <=> D-Fructose 6-phosphate + Orthophosphate (R00762, EC 3.1.3.11). Catalysed by fructose-1,6-bisphosphatase I: fbp (QG516_08465).

Pyruvate oxidation, pyruvate => acetyl-CoA (module M00307, complete in this genome)
1. Pyruvate + Thiamin diphosphate => 2-(alpha-Hydroxyethyl)thiamine diphosphate. Pyruvate + Thiamin diphosphate <=> 2-(alpha-Hydroxyethyl)thiamine diphosphate + CO2 (R00014, EC 1.2.4.1). Catalysed by pyruvate dehydrogenase E1 component subunit alpha: pdhA (QG516_15860); pyruvate dehydrogenase E1 component subunit beta: QG516_14115.
2. 2-(alpha-Hydroxyethyl)thiamine diphosphate + Enzyme N6-(lipoyl)lysine <=> [Dihydrolipoyllysine-residue acetyltransferase] S-acetyldihydrolipoyllysine + Thiamin diphosphate (R03270, EC 1.2.4.1). Catalysed by pyruvate dehydrogenase E1 component subunit alpha: pdhA; pyruvate dehydrogenase E1 component subunit beta: QG516_14115.
3. [Dihydrolipoyllysine-residue acetyltransferase] S-acetyldihydrolipoyllysine <=> Acetyl-CoA + Enzyme N6-(dihydrolipoyl)lysine. Acetyl-CoA + Enzyme N6-(dihydrolipoyl)lysine <=> CoA + [Dihydrolipoyllysine-residue acetyltransferase] S-acetyldihydrolipoyllysine (R02569, EC 2.3.1.12). Catalysed by pyruvate dehydrogenase E2 component (dihydrolipoyllysine-residue acetyltransferase): QG516_15865.
* Alternative to steps 1-3: Pyruvate => Acetyl-CoA. Pyruvate + CoA + NAD+ <=> Acetyl-CoA + CO2 + NADH + H+ (R00209, EC 1.2.1.104). Catalysed by pyruvate dehydrogenase E1 component subunit alpha: pdhA; pyruvate dehydrogenase E1 component subunit beta: QG516_14115; dihydrolipoyl dehydrogenase: lpdA (QG516_08610), lpdA (QG516_12275); pyruvate dehydrogenase E2 component (dihydrolipoyllysine-residue acetyltransferase): QG516_15865.
4. Enzyme N6-(dihydrolipoyl)lysine <=> Enzyme N6-(lipoyl)lysine. Enzyme N6-(dihydrolipoyl)lysine + NAD+ <=> Enzyme N6-(lipoyl)lysine + NADH + H+ (R07618, EC 1.8.1.4). Catalysed by dihydrolipoyl dehydrogenase: lpdA.

Further reactions
* alpha-D-Glucose <=> beta-D-Glucose (R01602, EC 5.1.3.3). Catalysed by aldose 1-epimerase: QG516_00810, QG516_21905.
* beta-D-Glucose => beta-D-Glucose 6-phosphate. ATP + beta-D-Glucose <=> ADP + beta-D-Glucose 6-phosphate (R01600, EC 2.7.1.2). Catalysed by glucokinase: QG516_06575.
* beta-D-Glucose => beta-D-Glucose 6-phosphate. Polyphosphate + beta-D-Glucose <=> Polyphosphate + beta-D-Glucose 6-phosphate (R02187, EC 2.7.1.63). Catalysed by polyphosphate glucokinase: QG516_22785.
* alpha-D-Glucose 6-phosphate <=> beta-D-Glucose 6-phosphate (R02739, EC 5.3.1.9). Catalysed by glucose-6-phosphate isomerase: pgi.
* alpha-D-Glucose 6-phosphate <=> beta-D-Fructose 6-phosphate (R02740, EC 5.3.1.9). Catalysed by glucose-6-phosphate isomerase: pgi.
* D-Glyceraldehyde 3-phosphate => 3-Phospho-D-glycerate. D-Glyceraldehyde 3-phosphate + NADP+ + H2O <=> 3-Phospho-D-glycerate + NADPH + H+ (R01058, EC 1.2.1.9). Catalysed by glyceraldehyde-3-phosphate dehydrogenase (NADP+): QG516_01575.
* Pyruvate <=> Phosphoenolpyruvate. ATP + Pyruvate + H2O <=> AMP + Phosphoenolpyruvate + Orthophosphate (R00199, EC 2.7.9.2). Catalysed by pyruvate, water dikinase: ppsA (QG516_25355).
* Acetate => Acetyl-CoA. ATP + Acetate + CoA <=> AMP + Diphosphate + Acetyl-CoA (R00235, EC 6.2.1.1). Catalysed by acetyl-CoA synthetase: acs (QG516_11430).
* Acetaldehyde <=> Acetate. Acetaldehyde + NAD+ + H2O <=> Acetate + NADH + H+ (R00710, EC 1.2.1.3). Catalysed by aldehyde dehydrogenase (NAD+): QG516_14600, QG516_23180.
* Acetaldehyde <=> Acetate. Acetaldehyde + NADP+ + H2O <=> Acetate + NADPH + H+ (R00711, EC 1.2.1.-). Catalysed by aldehyde dehydrogenase: QG516_09165.
* Ethanol <=> Acetaldehyde. Ethanol + NADP+ <=> Acetaldehyde + NADPH + H+ (R00746, EC 1.1.1.2). Catalysed by alcohol dehydrogenase (NADP+): QG516_24385.
* Ethanol <=> Acetaldehyde. Ethanol + NAD+ <=> Acetaldehyde + NADH + H+ (R00754, EC 1.1.1.1). Catalysed by S-(hydroxymethyl)glutathione dehydrogenase / alcohol dehydrogenase: QG516_03225; alcohol dehydrogenase, propanol-preferring: adhP (QG516_09170).
* D-Glucose 1-phosphate => alpha-D-Glucose. D-Glucose 1-phosphate + H2O <=> alpha-D-Glucose + Orthophosphate (R00947, EC 3.1.3.10). Catalysed by glucose-1-phosphatase: QG516_21090.
* D-Glucose 1-phosphate <=> alpha-D-Glucose 6-phosphate (R00959, EC 5.4.2.2). Catalysed by phosphoglucomutase: QG516_24430.

Modules complete in this genome
* Glycolysis, core module involving three-carbon compounds (M00002)
* Gluconeogenesis, oxaloacetate => fructose-6P (M00003)
* Glycolysis (Embden-Meyerhof pathway), glucose => pyruvate (M00001)
* Pyruvate oxidation, pyruvate => acetyl-CoA (M00307)
